MapMan bin: Coenzyme metabolism > pyridoxalphosphate biosynthesis > salvage biosynthetic pathway > pyridoxal kinase (SNO1/SOS4)
Species: Lupinus albus
Database: MapMan bin assignment (PLAZA 5.0)
Identifier: 7.7.2.1
Parent bin: Coenzyme metabolism > pyridoxalphosphate biosynthesis > salvage biosynthetic pathway

Genes assigned to this bin (1):
- Lalb_Chr18g0053271
